AMP biosynthesis via salvage pathway in Streptomyces clavuligerus

Class: Purine metabolism. Proteins placed by automatic annotation (unreviewed entries).

Sub-pathway: AMP from ADP
Step 1 of 1: adenylate kinase (EC 2.7.4.3). Genes: adk (SCLAV_3658, B5GX28)
  AMP + ATP = 2 ADP [RHEA:12973]

Sub-pathway: AMP from adenine
Step 1 of 1: adenine phosphoribosyltransferase (EC 2.4.2.7). Genes: apt (SCLAV_0745, B5GWX7), apt (SCLAV_1863, E2Q3W6)
  AMP + diphosphate = 5-phospho-alpha-D-ribose 1-diphosphate + adenine [RHEA:16609]
